Prephenate biosynthesis in Bordetella pertussis 18323

Class: Metabolic intermediate biosynthesis. Proteins placed by automatic annotation (unreviewed entries).

Sub-pathway: prephenate from chorismate
Step 1 of 1: chorismate mutase (EC 5.4.99.5); prephenate dehydratase (EC 4.2.1.51). Genes: pheA (BN118_1285, A0A0T7CMI5)
  chorismate = prephenate [RHEA:13897]
  prephenate + H(+) = 3-phenylpyruvate + CO2 + H2O [RHEA:21648]
